Cell cycle organisation > DNA replication > telomere replication > telomere integrity maintenance complex > component TEN1
Punica granatum, MapMan bin assignment (PLAZA 5.0)

Identifier: 13.2.5.2.2
Parent bin: Cell cycle organisation > DNA replication > telomere replication > telomere integrity maintenance complex

Genes assigned to this bin (1):
- PGR031G1948
